Organism: Triticum aestivum
Source: MapMan bin assignment (PLAZA 5.0)

Genes assigned to this bin (6):
- LOC123059106 (ubiquitin-conjugating enzyme E2 7)
- LOC123062535 (ubiquitin-conjugating enzyme E2 7)
- LOC123071363 (ubiquitin-conjugating enzyme E2 7)
- LOC123135992 (ubiquitin-conjugating enzyme E2 7)
- LOC123182266 (ubiquitin-conjugating enzyme E2 7)
- TraesCS3D03G0779700

MapMan bin: Protein homeostasis > ubiquitin-proteasome system > membrane-associated protein degradation > ER-associated protein degradation (ERAD) > HRD1 E3 ubiquitin ligase complex > E2 ubiquitin-conjugating component Ubc7/13/14
Identifier: 19.2.4.2.1.2
Parent bin: Protein homeostasis > ubiquitin-proteasome system > membrane-associated protein degradation > ER-associated protein degradation (ERAD) > HRD1 E3 ubiquitin ligase complex
